A KEGG organism pathway
Organism: Erigeron canadensis (horseweed) (Eukaryotes > Plants > Eudicots > Daisy family)
Genes are placed on KEGG's reference pathway by orthology. The organism may not use every step.

[Reaction sequence 1]
1. 5-Phospho-alpha-D-ribose 1-diphosphate <=> 1-(5-Phospho-D-ribosyl)-ATP. 1-(5-Phospho-D-ribosyl)-ATP + Diphosphate <=> ATP + 5-Phospho-alpha-D-ribose 1-diphosphate (R01071, EC 2.4.2.17). Catalysed by ATP phosphoribosyltransferase: 122592298, 122599708.
2. 1-(5-Phospho-D-ribosyl)-ATP => Phosphoribosyl-AMP. 1-(5-Phospho-D-ribosyl)-ATP + H2O <=> Phosphoribosyl-AMP + Diphosphate (R04035, EC 3.6.1.31). Catalysed by phosphoribosyl-AMP cyclohydrolase / phosphoribosyl-ATP pyrophosphohydrolase: 122588486.
3. Phosphoribosyl-AMP => 5-(5-Phospho-D-ribosylaminoformimino)-1-(5-phosphoribosyl)-imidazole-4-carboxamide. Phosphoribosyl-AMP + H2O <=> 5-(5-Phospho-D-ribosylaminoformimino)-1-(5-phosphoribosyl)-imidazole-4-carboxamide (R04037, EC 3.5.4.19). Catalysed by phosphoribosyl-AMP cyclohydrolase / phosphoribosyl-ATP pyrophosphohydrolase: 122588486.
4. 5-(5-Phospho-D-ribosylaminoformimino)-1-(5-phosphoribosyl)-imidazole-4-carboxamide <=> N-(5'-Phospho-D-1'-ribulosylformimino)-5-amino-1-(5''-phospho-D-ribosyl)-4-imidazolecarboxamide (R04640, EC 5.3.1.16). Catalysed by phosphoribosylformimino-5-aminoimidazole carboxamide ribotide isomerase: 122581722.
5. N-(5'-Phospho-D-1'-ribulosylformimino)-5-amino-1-(5''-phospho-D-ribosyl)-4-imidazolecarboxamide => D-erythro-1-(Imidazol-4-yl)glycerol 3-phosphate. N-(5'-Phospho-D-1'-ribulosylformimino)-5-amino-1-(5''-phospho-D-ribosyl)-4-imidazolecarboxamide + L-Glutamine <=> D-erythro-1-(Imidazol-4-yl)glycerol 3-phosphate + 1-(5'-Phosphoribosyl)-5-amino-4-imidazolecarboxamide + L-Glutamate (R04558, EC 4.3.2.10). Catalysed by imidazole glycerol-phosphate synthase: 122611066.
6. D-erythro-1-(Imidazol-4-yl)glycerol 3-phosphate => 3-(Imidazol-4-yl)-2-oxopropyl phosphate. D-erythro-1-(Imidazol-4-yl)glycerol 3-phosphate <=> 3-(Imidazol-4-yl)-2-oxopropyl phosphate + H2O (R03457, EC 4.2.1.19). Catalysed by imidazoleglycerol-phosphate dehydratase: 122606171.
7. 3-(Imidazol-4-yl)-2-oxopropyl phosphate <=> L-Histidinol phosphate. L-Histidinol phosphate + 2-Oxoglutarate <=> 3-(Imidazol-4-yl)-2-oxopropyl phosphate + L-Glutamate (R03243, EC 2.6.1.9). Catalysed by histidinol-phosphate aminotransferase: 122592448.
8. L-Histidinol phosphate => L-Histidinol. L-Histidinol phosphate + H2O <=> L-Histidinol + Orthophosphate (R03013, EC 3.1.3.15). Catalysed by inositol-phosphate phosphatase / L-galactose 1-phosphate phosphatase / histidinol-phosphatase: 122599474.
9. L-Histidinol => L-Histidinal. L-Histidinol + NAD+ <=> L-Histidinal + NADH + H+ (R03012, EC 1.1.1.23). Catalysed by histidinol dehydrogenase: 122606012.
10. L-Histidinal => L-Histidine. L-Histidinal + H2O + NAD+ <=> L-Histidine + NADH + H+ (R01163, EC 1.1.1.23). Catalysed by histidinol dehydrogenase: 122606012.

[Further reactions]
* L-Glutamate + L-Cysteine => gamma-L-Glutamyl-L-cysteine. ATP + L-Glutamate + L-Cysteine <=> ADP + Orthophosphate + gamma-L-Glutamyl-L-cysteine (R00894, EC 6.3.2.2). Catalysed by glutamate---cysteine ligase: 122610067.
* Imidazole-4-acetaldehyde => Imidazole-4-acetate. Imidazole-4-acetaldehyde + NAD+ + H2O <=> Imidazole-4-acetate + NADH + H+ (R04065, EC 1.2.1.3). Catalysed by aldehyde dehydrogenase (NAD+): 122586897, 122587403, 122603686, 122603800, 122606729, 122608660, 122611263; aldehyde dehydrogenase family 7 member A1: 122595135.
* Carnosine => beta-Alanyl-N(pi)-methyl-L-histidine. S-Adenosyl-L-methionine + Carnosine <=> S-Adenosyl-L-homocysteine + beta-Alanyl-N(pi)-methyl-L-histidine (R02144, EC 2.1.1.22). Catalysed by carnosine N-methyltransferase: 122585184.

This pathway is Histidine metabolism - Erigeron canadensis (horseweed).
KEGG pathway ecad00340
Class: Metabolism > Amino acid metabolism

[Modules complete in this genome]
* Histidine biosynthesis, PRPP => histidine (M00026)
